XMP biosynthesis via salvage pathway in Liquorilactobacillus satsumensis DSM 16230 = JCM 12392

Class: Purine metabolism. Proteins placed by automatic annotation (unreviewed entries).

Sub-pathway: XMP from xanthine
Step 1 of 1: xanthine phosphoribosyltransferase (EC 2.4.2.22). Genes: xpt (FD50_GL001097, A0A0R1UXB1)
  XMP + diphosphate = xanthine + 5-phospho-alpha-D-ribose 1-diphosphate [RHEA:10800]
